EMBL GEMs Anaerobium acetethylicum GluBS11: Glycerophospholipid metabolism
Organism: Anaerobium acetethylicum GluBS11
91 reactions and 11 genes.
The model file names no subsystems; reactions are grouped by the subsystem or pathway that their identifiers have in BiGG, VMH, KEGG or MetaCyc, so a group may be only a fragment of its pathway.

1. 2-acyl-glycerophospho-ethanolamine acyltransferase (n-C14:0) (2AGPEAT140)
   2-Acyl-sn-glycero-3-phosphoethanolamine (n-C14:0) + ATP + Tetradecanoate (n-C14:0) => AMP + Phosphatidylethanolamine (ditetradecanoyl, n-C14:0) + Diphosphate  (cytosol)

2. 2-acyl-glycerophospho-ethanolamine acyltransferase (n-C14:1) (2AGPEAT141)
   2-Acyl-sn-glycero-3-phosphoethanolamine (n-C14:1) + ATP + Tetradecenoate (n-C14:1) => AMP + Phosphatidylethanolamine (ditetradec-7-enoyl, n-C14:1) + Diphosphate  (cytosol)

3. 2-acyl-glycerophospho-ethanolamine acyltransferase (n-C16:0) (2AGPEAT160), EC 2.3.1.40
   2-Acyl-sn-glycero-3-phosphoethanolamine (n-C16:0) + ATP + Hexadecanoate (n-C16:0) => AMP + Phosphatidylethanolamine (dihexadecanoyl, n-C16:0) + Diphosphate  (cytosol)

4. 2-acyl-glycerophospho-ethanolamine acyltransferase (n-C18:0) (2AGPEAT180), EC 2.3.1.40
   2-Acyl-sn-glycero-3-phosphoethanolamine (n-C18:0) + ATP + Octadecanoate (n-C18:0) => AMP + Phosphatidylethanolamine (dioctadecanoyl, n-C18:0) + Diphosphate  (cytosol)

5. 2-acyl-glycerophospho-glycerol acyltransferase (n-C14:0) (2AGPGAT140)
   2-Acyl-sn-glycero-3-phosphoglycerol (n-C14:0) + ATP + Tetradecanoate (n-C14:0) => AMP + Phosphatidylglycerol (ditetradecanoyl, n-C14:0) + Diphosphate  (cytosol)

6. 2-acyl-glycerophospho-glycerol acyltransferase (n-C14:1) (2AGPGAT141)
   2-Acyl-sn-glycero-3-phosphoglycerol (n-C14:1) + ATP + Tetradecenoate (n-C14:1) => AMP + Phosphatidylglycerol (ditetradec-7-enoyl, n-C14:1) + Diphosphate  (cytosol)

7. 2-acyl-glycerophospho-glycerol acyltransferase (n-C16:0) (2AGPGAT160)
   2-Acyl-sn-glycero-3-phosphoglycerol (n-C16:0) + ATP + Hexadecanoate (n-C16:0) => AMP + Phosphatidylglycerol (dihexadecanoyl, n-C16:0) + Diphosphate  (cytosol)

8. Acyl-(acyl carrier protein):phosphate acyltransferase (C14:1) (ACPPAT141)
   H+ + Phosphate + Cis-tetradec-7-enoyl-[acyl-carrier protein] (n-C14:1) => Acyl carrier protein + Tetradecanoyl-phosphate (n-C14:1)  (cytosol)

9. Acyl-phosphate:glycerol-3-phosphate acyltransferase (C14:1) (APG3PAT141)
   Glycerol 3-phosphate + Tetradecanoyl-phosphate (n-C14:1) => 1-tetradec-7-enoyl-sn-glycerol 3-phosphate + H+ + Phosphate  (cytosol)
   Genes: WP_091229689.1

10. 1-tetradec-7-enoyl-sn-glycerol 3-phosphate O-acyltransferase (n-C14:1) (AGPAT141), EC 2.3.1.51
   1-tetradec-7-enoyl-sn-glycerol 3-phosphate + Cis-tetradec-7-enoyl-[acyl-carrier protein] (n-C14:1) => Acyl carrier protein + 1,2-ditetradec-7-enoyl-sn-glycerol 3-phosphate  (cytosol)
   Genes: WP_091230079.1

11. CDP-diacylglycerol synthetase (n-C14:1) (DASYN141), EC 2.7.7.41
   CTP + H+ + 1,2-ditetradec-7-enoyl-sn-glycerol 3-phosphate => CDP-1,2-ditetradec-7-enoylglycerol + Diphosphate  (cytosol)
   Genes: WP_091230619.1

12. Phosphatidylglycerol synthase (n-C14:1) (PGSA141)
   CDP-1,2-ditetradec-7-enoylglycerol + Glycerol 3-phosphate => CMP + H+ + Phosphatidylglycerophosphate (ditetradec-7-enoyl, n-C14:1)  (cytosol)
   Genes: WP_091229297.1

13. Acyl-(acyl carrier protein):phosphate acyltransferase (C18:1) (ACPPAT181)
   H+ + Cis-octadec-11-enoyl-[acyl-carrier protein] (n-C18:1) + Phosphate => Acyl carrier protein + Octadecanoyl-phosphate (n-C18:1)  (cytosol)

14. Acyl-phosphate:glycerol-3-phosphate acyltransferase (C18:1) (APG3PAT181)
   Glycerol 3-phosphate + Octadecanoyl-phosphate (n-C18:1) => 1-octadec-11-enoyl-sn-glycerol 3-phosphate + H+ + Phosphate  (cytosol)
   Genes: WP_091229689.1

15. 1-octadec-7-enoyl-sn-glycerol 3-phosphate O-acyltransferase (n-C18:1) (AGPAT181), EC 2.3.1.51
   1-octadec-11-enoyl-sn-glycerol 3-phosphate + Cis-octadec-11-enoyl-[acyl-carrier protein] (n-C18:1) => Acyl carrier protein + 1,2-dioctadec-11-enoyl-sn-glycerol 3-phosphate  (cytosol)
   Genes: WP_091230079.1

16. CDP-diacylglycerol synthetase (n-C18:1) (DASYN181), EC 2.7.7.41
   CTP + H+ + 1,2-dioctadec-11-enoyl-sn-glycerol 3-phosphate => CDP-1,2-dioctadec-11-enoylglycerol + Diphosphate  (cytosol)
   Genes: WP_091228648.1 or WP_091230619.1

17. Phosphatidylglycerol synthase (n-C18:1) (PGSA181), EC 2.7.8.5
   CDP-1,2-dioctadec-11-enoylglycerol + Glycerol 3-phosphate => CMP + H+ + Phosphatidylglycerophosphate (dioctadec-11-enoyl, n-C18:1)  (cytosol)
   Genes: WP_091228709.1 or WP_091229297.1

18. Phosphatidylglycerol phosphate phosphatase (n-C18:1) (PGPP181), EC 3.1.3.27
   H2O + Phosphatidylglycerophosphate (dioctadec-11-enoyl, n-C18:1) => Phosphatidylglycerol (dioctadec-11-enoyl, n-C18:1) + Phosphate  (cytosol)

19. Acylphosphatase (C18:1) (APH181)
   H2O + Octadecanoyl-phosphate (n-C18:1) => 2 H+ + Octadecenoate (n-C18:1) + Phosphate  (cytosol)
   Genes: WP_091229358.1

20. Diacylglycerol kinase (n-C14:0) (DAGK140)
   1,2-Diacyl-sn-glycerol (ditetradecanoyl, n-C14:0) + ATP => ADP + H+ + 1,2-ditetradecanoyl-sn-glycerol 3-phosphate  (cytosol)
   Genes: WP_091228767.1

21. CDP-diacylglycerol synthetase (n-C14:0) (DASYN140), EC 2.7.7.41
   CTP + H+ + 1,2-ditetradecanoyl-sn-glycerol 3-phosphate => CDP-1,2-ditetradecanoylglycerol + Diphosphate  (cytosol)
   Genes: WP_091228648.1 or WP_091230619.1

22. Phosphatidylglycerol synthase (n-C14:0) (PGSA140)
   CDP-1,2-ditetradecanoylglycerol + Glycerol 3-phosphate => CMP + H+ + Phosphatidylglycerophosphate (ditetradecanoyl, n-C14:0)  (cytosol)
   Genes: WP_091228709.1 or WP_091229297.1

23. Diacylglycerol kinase (n-C16:0) (DAGK160), EC 2.7.1.107
   1,2-Diacyl-sn-glycerol (dihexadecanoyl, n-C16:0) + ATP => ADP + H+ + 1,2-dihexadecanoyl-sn-glycerol 3-phosphate  (cytosol)
   Genes: WP_091228767.1

24. CDP-diacylglycerol synthetase (n-C16:0) (DASYN160), EC 2.7.7.41
   CTP + H+ + 1,2-dihexadecanoyl-sn-glycerol 3-phosphate => CDP-1,2-dihexadecanoylglycerol + Diphosphate  (cytosol)
   Genes: WP_091228648.1 or WP_091230619.1

25. Phosphatidylglycerol synthase (n-C16:0) (PGSA160), EC 2.7.8.5
   CDP-1,2-dihexadecanoylglycerol + Glycerol 3-phosphate => CMP + H+ + Phosphatidylglycerophosphate (dihexadecanoyl, n-C16:0)  (cytosol)
   Genes: WP_091228709.1 or WP_091229297.1

26. Diacylglycerol kinase (n-C18:0) (DAGK180)
   1,2-Diacyl-sn-glycerol (dioctadecanoyl, n-C18:0) + ATP => ADP + H+ + 1,2-dioctadecanoyl-sn-glycerol 3-phosphate  (cytosol)
   Genes: WP_091228767.1

27. CDP-diacylglycerol synthetase (n-C18:0) (DASYN180), EC 2.7.7.41
   CTP + H+ + 1,2-dioctadecanoyl-sn-glycerol 3-phosphate => CDP-1,2-dioctadecanoylglycerol + Diphosphate  (cytosol)
   Genes: WP_091228648.1 or WP_091230619.1

28. Phosphatidylglycerol synthase (n-C18:0) (PGSA180), EC 2.7.8.5
   CDP-1,2-dioctadecanoylglycerol + Glycerol 3-phosphate => CMP + H+ + Phosphatidylglycerophosphate (dioctadecanoyl, n-C18:0)  (cytosol)
   Genes: WP_091228709.1 or WP_091229297.1

29. Phosphatidylglycerol phosphate phosphatase (n-C18:0) (PGPP180), EC 3.1.3.27
   H2O + Phosphatidylglycerophosphate (dioctadecanoyl, n-C18:0) => Phosphatidylglycerol (dioctadecanoyl, n-C18:0) + Phosphate  (cytosol)

30. Lysophospholipase L2 (2-acylglycerophosphoglycerol, n-C12:0) (LPLIPAL2G120)
   2-Acyl-sn-glycero-3-phosphoglycerol (n-C12:0) + H2O => Dodecanoate (n-C12:0) + Glycerophosphoglycerol + H+  (cytosol)

31. 2-acyl-glycerophospho-ethanolamine acyltransferase (n-C12:0) (2AGPEAT120)
   2-Acyl-sn-glycero-3-phosphoethanolamine (n-C12:0) + ATP + Dodecanoate (n-C12:0) => AMP + Phosphatidylethanolamine (didodecanoyl, n-C12:0) + Diphosphate  (cytosol)

32. 2-acyl-glycerophospho-glycerol acyltransferase (n-C12:0) (2AGPGAT120)
   2-Acyl-sn-glycero-3-phosphoglycerol (n-C12:0) + ATP + Dodecanoate (n-C12:0) => AMP + Phosphatidylglycerol (didodecanoyl, n-C12:0) + Diphosphate  (cytosol)

33. Glycerophosphodiester phosphodiesterase (Glycerophosphoglycerol) (GPDDA4), EC 3.1.4.46
   Glycerophosphoglycerol + H2O => Glycerol + Glycerol 3-phosphate + H+  (cytosol)
   Genes: WP_091228427.1

34. Glycerol-3-phosphate acyltransferase (C12:0) (G3PAT120), EC 2.3.1.15
   Dodecanoyl-ACP (n-C12:0ACP) + Glycerol 3-phosphate => 1-dodecanoyl-sn-glycerol 3-phosphate + Acyl carrier protein  (cytosol)
   Genes: WP_091229950.1

35. 1-tetradecanoyl-sn-glycerol 3-phosphate O-acyltransferase (n-C12:0) (AGPAT120), EC 2.3.1.51
   1-dodecanoyl-sn-glycerol 3-phosphate + Dodecanoyl-ACP (n-C12:0ACP) => Acyl carrier protein + 1,2-didodecanoyl-sn-glycerol 3-phosphate  (cytosol)
   Genes: WP_091230079.1

36. CDP-diacylglycerol synthetase (n-C12:0) (DASYN120), EC 2.7.7.41
   CTP + H+ + 1,2-didodecanoyl-sn-glycerol 3-phosphate => CDP-1,2-didodecanoylglycerol + Diphosphate  (cytosol)
   Genes: WP_091228648.1 or WP_091230619.1

37. Phosphatidylglycerol synthase (n-C12:0) (PGSA120), EC 2.7.8.5
   CDP-1,2-didodecanoylglycerol + Glycerol 3-phosphate => CMP + H+ + Phosphatidylglycerophosphate (didodecanoyl, n-C12:0)  (cytosol)
   Genes: WP_091228709.1 or WP_091229297.1

38. Glycerol-3-phosphate acyltransferase (C14:0) (G3PAT140), EC 2.3.1.15
   Glycerol 3-phosphate + Myristoyl-ACP (n-C14:0ACP) => 1-tetradecanoyl-sn-glycerol 3-phosphate + Acyl carrier protein  (cytosol)
   Genes: WP_091229950.1

39. 1-tetradecanoyl-sn-glycerol 3-phosphate O-acyltransferase (n-C14:0) (AGPAT140), EC 2.3.1.51
   1-tetradecanoyl-sn-glycerol 3-phosphate + Myristoyl-ACP (n-C14:0ACP) => Acyl carrier protein + 1,2-ditetradecanoyl-sn-glycerol 3-phosphate  (cytosol)
   Genes: WP_091230079.1

40. Glycerol-3-phosphate acyltransferase (C16:0) (G3PAT160), EC 2.3.1.15
   Glycerol 3-phosphate + Palmitoyl-ACP (n-C16:0ACP) => 1-hexadecanoyl-sn-glycerol 3-phosphate + Acyl carrier protein  (cytosol)
   Genes: WP_091229950.1

41. 1-hexadecanoyl-sn-glycerol 3-phosphate O-acyltransferase (n-C16:0) (AGPAT160), EC 2.3.1.51
   1-hexadecanoyl-sn-glycerol 3-phosphate + Palmitoyl-ACP (n-C16:0ACP) => Acyl carrier protein + 1,2-dihexadecanoyl-sn-glycerol 3-phosphate  (cytosol)
   Genes: WP_091230079.1

42. Glycerol-3-phosphate acyltransferase (C16:1) (G3PAT161), EC 2.3.1.15
   Glycerol 3-phosphate + Cis-hexadec-9-enoyl-[acyl-carrier protein] (n-C16:1) => 1-hexadec-9-enoyl-sn-glycerol 3-phosphate + Acyl carrier protein  (cytosol)
   Genes: WP_091229950.1

43. 1-hexadec-7-enoyl-sn-glycerol 3-phosphate O-acyltransferase (n-C16:1) (AGPAT161), EC 2.3.1.51
   1-hexadec-9-enoyl-sn-glycerol 3-phosphate + Cis-hexadec-9-enoyl-[acyl-carrier protein] (n-C16:1) => Acyl carrier protein + 1,2-dihexadec-9-enoyl-sn-glycerol 3-phosphate  (cytosol)
   Genes: WP_091230079.1

44. CDP-diacylglycerol synthetase (n-C16:1) (DASYN161), EC 2.7.7.41
   CTP + H+ + 1,2-dihexadec-9-enoyl-sn-glycerol 3-phosphate => CDP-1,2-dihexadec-9-enoylglycerol + Diphosphate  (cytosol)
   Genes: WP_091228648.1 or WP_091230619.1

45. Phosphatidylglycerol synthase (n-C16:1) (PGSA161), EC 2.7.8.5
   CDP-1,2-dihexadec-9-enoylglycerol + Glycerol 3-phosphate => CMP + H+ + Phosphatidylglycerophosphate (dihexadec-9-enoyl, n-C16:1)  (cytosol)
   Genes: WP_091228709.1 or WP_091229297.1

46. Glycerol-3-phosphate acyltransferase (C18:0) (G3PAT180), EC 2.3.1.15
   Glycerol 3-phosphate + Octadecanoyl-ACP (n-C18:0ACP) => 1-octadecanoyl-sn-glycerol 3-phosphate + Acyl carrier protein  (cytosol)
   Genes: WP_091229950.1

47. 1-octadecanoyl-sn-glycerol 3-phosphate O-acyltransferase (n-C18:0) (AGPAT180), EC 2.3.1.51
   1-octadecanoyl-sn-glycerol 3-phosphate + Octadecanoyl-ACP (n-C18:0ACP) => Acyl carrier protein + 1,2-dioctadecanoyl-sn-glycerol 3-phosphate  (cytosol)
   Genes: WP_091230079.1

48. Glycerol-3-phosphate acyltransferase (C18:1) (G3PAT181), EC 2.3.1.15
   Glycerol 3-phosphate + Cis-octadec-11-enoyl-[acyl-carrier protein] (n-C18:1) => 1-octadec-11-enoyl-sn-glycerol 3-phosphate + Acyl carrier protein  (cytosol)
   Genes: WP_091229950.1

49. Glycerol-3-phosphate dehydrogenase (NAD) (G3PD1), EC 1.1.1.94
   Glycerol 3-phosphate + Nicotinamide adenine dinucleotide <=> Dihydroxyacetone phosphate + H+ + Nicotinamide adenine dinucleotide - reduced  (cytosol)
   Genes: WP_091229686.1

50. Lysophospholipase L2 (2-acylglycerophosphoglycerol, n-C16:1) (LPLIPAL2G161)
   2-Acyl-sn-glycero-3-phosphoglycerol (n-C16:1) + H2O => Glycerophosphoglycerol + H+ + Hexadecenoate (n-C16:1)  (cytosol)

51. 2-acyl-glycerophospho-ethanolamine acyltransferase (n-C16:1) (2AGPEAT161)
   2-Acyl-sn-glycero-3-phosphoethanolamine (n-C16:1) + ATP + Hexadecenoate (n-C16:1) => AMP + Phosphatidylethanolamine (dihexadec-9enoyl, n-C16:1) + Diphosphate  (cytosol)

52. 2-acyl-glycerophospho-glycerol acyltransferase (n-C16:1) (2AGPGAT161)
   2-Acyl-sn-glycero-3-phosphoglycerol (n-C16:1) + ATP + Hexadecenoate (n-C16:1) => AMP + Phosphatidylglycerol (dihexadec-9-enoyl, n-C16:1) + Diphosphate  (cytosol)

53. Phosphatidylglycerol phosphate phosphatase (periplasm, n-C14:0) (PGPP120pp), EC 3.1.3.27
   H2O + Phosphatidylglycerophosphate (didodecanoyl, n-C12:0) => Phosphatidylglycerol (didodecanoyl, n-C12:0) + Phosphate  (periplasm)

54. Phospholipase A1 (phosphatidylglycerol, n-C12:0) (periplasm) (PLIPA1G120pp)
   H2O + Phosphatidylglycerol (didodecanoyl, n-C12:0) => 2-Acyl-sn-glycero-3-phosphoglycerol (n-C12:0) + Dodecanoate (n-C12:0) + H+  (periplasm)

55. Phosphatidylglycerol phosphate phosphatase (periplasm, n-C14:0) (PGPP140pp)
   H2O + Phosphatidylglycerophosphate (ditetradecanoyl, n-C14:0) => Phosphatidylglycerol (ditetradecanoyl, n-C14:0) + Phosphate  (periplasm)

56. Cardiolipin synthase (periplasmic, n-C14:0) (CLPNS140pp)
   2 Phosphatidylglycerol (ditetradecanoyl, n-C14:0) <=> Cardiolipin (tetratetradecanoyl, n-C14:0) + Glycerol  (periplasm)

57. Cardiolipin hydrolase (periplasm, n-C14:0) (CLPNH140pp)
   Cardiolipin (tetratetradecanoyl, n-C14:0) + H2O => H+ + 1,2-ditetradecanoyl-sn-glycerol 3-phosphate + Phosphatidylglycerol (ditetradecanoyl, n-C14:0)  (periplasm)

58. Phosphatidate phosphatase (periplasmic, n-C14:0) (PAPA140pp)
   H2O + 1,2-ditetradecanoyl-sn-glycerol 3-phosphate => 1,2-Diacyl-sn-glycerol (ditetradecanoyl, n-C14:0) + Phosphate  (periplasm)

59. Phospholipase A1 (phosphatidylglycerol, n-C14:0) (periplasm) (PLIPA1G140pp)
   H2O + Phosphatidylglycerol (ditetradecanoyl, n-C14:0) => 2-Acyl-sn-glycero-3-phosphoglycerol (n-C14:0) + H+ + Tetradecanoate (n-C14:0)  (periplasm)

60. Phospholipase A2 (phosphatidylglycerol, n-C14:0) (periplasm) (PLIPA2G140pp)
   H2O + Phosphatidylglycerol (ditetradecanoyl, n-C14:0) => 1-Acyl-sn-glycero-3-phosphoglycerol (n-C14:0) + H+ + Tetradecanoate (n-C14:0)  (periplasm)

61. Lysophospholipase L1 (2-acylglycerophosphoglycerol, n-C14:0) (periplasm) (LPLIPAL1G140pp)
   1-Acyl-sn-glycero-3-phosphoglycerol (n-C14:0) + H2O => Glycerophosphoglycerol + H+ + Tetradecanoate (n-C14:0)  (periplasm)

62. Cardiolipin synthase (periplasmic, n-C16:0) (CLPNS160pp)
   2 Phosphatidylglycerol (dihexadecanoyl, n-C16:0) <=> Cardiolipin (tetrahexadecanoyl, n-C16:0) + Glycerol  (periplasm)

63. Cardiolipin hydrolase (periplasm, n-C16:0) (CLPNH160pp)
   Cardiolipin (tetrahexadecanoyl, n-C16:0) + H2O => H+ + 1,2-dihexadecanoyl-sn-glycerol 3-phosphate + Phosphatidylglycerol (dihexadecanoyl, n-C16:0)  (periplasm)

64. Phosphatidate phosphatase (periplasmic, n-C16:0) (PAPA160pp), EC 3.1.3.4
   H2O + 1,2-dihexadecanoyl-sn-glycerol 3-phosphate => 1,2-Diacyl-sn-glycerol (dihexadecanoyl, n-C16:0) + Phosphate  (periplasm)

65. Phospholipase A1 (phosphatidylglycerol, n-C16:0) (periplasm) (PLIPA1G160pp)
   H2O + Phosphatidylglycerol (dihexadecanoyl, n-C16:0) => 2-Acyl-sn-glycero-3-phosphoglycerol (n-C16:0) + H+ + Hexadecanoate (n-C16:0)  (periplasm)

66. Phospholipase A2 (phosphatidylglycerol, n-C16:0) (periplasm) (PLIPA2G160pp)
   H2O + Phosphatidylglycerol (dihexadecanoyl, n-C16:0) => 1-Acyl-sn-glycero-3-phosphoglycerol (n-C16:0) + H+ + Hexadecanoate (n-C16:0)  (periplasm)

67. Lysophospholipase L1 (2-acylglycerophosphoglycerol, n-C16:0) (periplasm) (LPLIPAL1G160pp)
   1-Acyl-sn-glycero-3-phosphoglycerol (n-C16:0) + H2O => Glycerophosphoglycerol + H+ + Hexadecanoate (n-C16:0)  (periplasm)

68. Cardiolipin synthase (periplasmic, n-C18:0) (CLPNS180pp)
   2 Phosphatidylglycerol (dioctadecanoyl, n-C18:0) <=> Cardiolipin (tetraoctadecanoyl, n-C18:0) + Glycerol  (periplasm)

69. Cardiolipin hydrolase (periplasm, n-C18:0) (CLPNH180pp)
   Cardiolipin (tetraoctadecanoyl, n-C18:0) + H2O => H+ + 1,2-dioctadecanoyl-sn-glycerol 3-phosphate + Phosphatidylglycerol (dioctadecanoyl, n-C18:0)  (periplasm)

70. Phosphatidate phosphatase (periplasmic, n-C18:0) (PAPA180pp)
   H2O + 1,2-dioctadecanoyl-sn-glycerol 3-phosphate => 1,2-Diacyl-sn-glycerol (dioctadecanoyl, n-C18:0) + Phosphate  (periplasm)

71. Phospholipase A2 (phosphatidylglycerol, n-C18:0) (periplasm) (PLIPA2G180pp)
   H2O + Phosphatidylglycerol (dioctadecanoyl, n-C18:0) => 1-Acyl-sn-glycero-3-phosphoglycerol (n-C18:0) + H+ + Octadecanoate (n-C18:0)  (periplasm)

72. Lysophospholipase L1 (2-acylglycerophosphoglycerol, n-C18:0) (periplasm) (LPLIPAL1G180pp)
   1-Acyl-sn-glycero-3-phosphoglycerol (n-C18:0) + H2O => Glycerophosphoglycerol + H+ + Octadecanoate (n-C18:0)  (periplasm)

73. Phosphatidylglycerol phosphate phosphatase (periplasm, n-C14:1) (PGPP141pp)
   H2O + Phosphatidylglycerophosphate (ditetradec-7-enoyl, n-C14:1) => Phosphatidylglycerol (ditetradec-7-enoyl, n-C14:1) + Phosphate  (periplasm)

74. Phospholipase A1 (phosphatidylglycerol, n-C14:1) (periplasm) (PLIPA1G141pp)
   H2O + Phosphatidylglycerol (ditetradec-7-enoyl, n-C14:1) => 2-Acyl-sn-glycero-3-phosphoglycerol (n-C14:1) + H+ + Tetradecenoate (n-C14:1)  (periplasm)

75. Phospholipase A2 (phosphatidylglycerol, n-C14:1) (periplasm) (PLIPA2G141pp)
   H2O + Phosphatidylglycerol (ditetradec-7-enoyl, n-C14:1) => 1-Acyl-sn-glycero-3-phosphoglycerol (n-C14:1) + H+ + Tetradecenoate (n-C14:1)  (periplasm)

76. Lysophospholipase L1 (2-acylglycerophosphoglycerol, n-C14:1) (periplasm) (LPLIPAL1G141pp)
   1-Acyl-sn-glycero-3-phosphoglycerol (n-C14:1) + H2O => Glycerophosphoglycerol + H+ + Tetradecenoate (n-C14:1)  (periplasm)

77. Phosphatidylglycerol phosphate phosphatase (periplasm, n-C16:0) (PGPP160pp), EC 3.1.3.27
   H2O + Phosphatidylglycerophosphate (dihexadecanoyl, n-C16:0) => Phosphatidylglycerol (dihexadecanoyl, n-C16:0) + Phosphate  (periplasm)

78. Phosphatidylglycerol phosphate phosphatase (periplasm, n-C16:1) (PGPP161pp), EC 3.1.3.27
   H2O + Phosphatidylglycerophosphate (dihexadec-9-enoyl, n-C16:1) => Phosphatidylglycerol (dihexadec-9-enoyl, n-C16:1) + Phosphate  (periplasm)

79. Phospholipase A1 (phosphatidylglycerol, n-C16:1) (periplasm) (PLIPA1G161pp)
   H2O + Phosphatidylglycerol (dihexadec-9-enoyl, n-C16:1) => 2-Acyl-sn-glycero-3-phosphoglycerol (n-C16:1) + H+ + Hexadecenoate (n-C16:1)  (periplasm)

80. Phospholipase A2 (phosphatidylglycerol, n-C16:1) (periplasm) (PLIPA2G161pp)
   H2O + Phosphatidylglycerol (dihexadec-9-enoyl, n-C16:1) => 1-Acyl-sn-glycero-3-phosphoglycerol (n-C16:1) + H+ + Hexadecenoate (n-C16:1)  (periplasm)

81. Lysophospholipase L1 (2-acylglycerophosphoglycerol, n-C16:1) (periplasm) (LPLIPAL1G161pp)
   1-Acyl-sn-glycero-3-phosphoglycerol (n-C16:1) + H2O => Glycerophosphoglycerol + H+ + Hexadecenoate (n-C16:1)  (periplasm)

82. Phosphatidylglycerol phosphate phosphatase (periplasm, n-C18:0) (PGPP180pp), EC 3.1.3.27
   H2O + Phosphatidylglycerophosphate (dioctadecanoyl, n-C18:0) => Phosphatidylglycerol (dioctadecanoyl, n-C18:0) + Phosphate  (periplasm)

83. Phosphatidylglycerol phosphate phosphatase (periplasm, n-C18:1) (PGPP181pp), EC 3.1.3.27
   H2O + Phosphatidylglycerophosphate (dioctadec-11-enoyl, n-C18:1) => Phosphatidylglycerol (dioctadec-11-enoyl, n-C18:1) + Phosphate  (periplasm)

84. Phospholipase A2 (phosphatidylglycerol, n-C18:1) (periplasm) (PLIPA2G181pp)
   H2O + Phosphatidylglycerol (dioctadec-11-enoyl, n-C18:1) => 1-Acyl-sn-glycero-3-phosphoglycerol (n-C18:1) + H+ + Octadecenoate (n-C18:1)  (periplasm)

85. Lysophospholipase L1 (2-acylglycerophosphoglycerol, n-C18:1) (periplasm) (LPLIPAL1G181pp)
   1-Acyl-sn-glycero-3-phosphoglycerol (n-C18:1) + H2O => Glycerophosphoglycerol + H+ + Octadecenoate (n-C18:1)  (periplasm)

86. Phospholipase A1 (phosphatidylethanolamine, n-C12:0) (periplasm) (PLIPA1E120pp)
   H2O + Phosphatidylethanolamine (didodecanoyl, n-C12:0) => 2-Acyl-sn-glycero-3-phosphoethanolamine (n-C12:0) + Dodecanoate (n-C12:0) + H+  (periplasm)

87. Phospholipase A1 (phosphatidylethanolamine, n-C14:0) (periplasm) (PLIPA1E140pp)
   H2O + Phosphatidylethanolamine (ditetradecanoyl, n-C14:0) => 2-Acyl-sn-glycero-3-phosphoethanolamine (n-C14:0) + H+ + Tetradecanoate (n-C14:0)  (periplasm)

88. Phospholipase A1 (phosphatidylethanolamine, n-C14:1) (periplasm) (PLIPA1E141pp)
   H2O + Phosphatidylethanolamine (ditetradec-7-enoyl, n-C14:1) => 2-Acyl-sn-glycero-3-phosphoethanolamine (n-C14:1) + H+ + Tetradecenoate (n-C14:1)  (periplasm)

89. Phospholipase A1 (phosphatidylethanolamine, n-C16:0) (periplasm) (PLIPA1E160pp), EC 3.1.1.32
   H2O + Phosphatidylethanolamine (dihexadecanoyl, n-C16:0) => 2-Acyl-sn-glycero-3-phosphoethanolamine (n-C16:0) + H+ + Hexadecanoate (n-C16:0)  (periplasm)

90. Phospholipase A1 (phosphatidylethanolamine, n-C16:1) (periplasm) (PLIPA1E161pp)
   H2O + Phosphatidylethanolamine (dihexadec-9enoyl, n-C16:1) => 2-Acyl-sn-glycero-3-phosphoethanolamine (n-C16:1) + H+ + Hexadecenoate (n-C16:1)  (periplasm)

91. Phospholipase A1 (phosphatidylethanolamine, n-C18:0) (periplasm) (PLIPA1E180pp), EC 3.1.1.32
   H2O + Phosphatidylethanolamine (dioctadecanoyl, n-C18:0) => 2-Acyl-sn-glycero-3-phosphoethanolamine (n-C18:0) + H+ + Octadecanoate (n-C18:0)  (periplasm)

Genes: WP_091230079.1, WP_091229689.1, WP_091229358.1, WP_091228767.1, WP_091228648.1, WP_091230619.1, WP_091229950.1, WP_091229686.1, WP_091228427.1, WP_091228709.1, WP_091229297.1